A KEGG organism pathway
Organism: Candidatus Koribacter versatilis (Prokaryotes > Bacteria > Acidobacteriota > Korobacter)
Genes are placed on KEGG's reference pathway by orthology. The organism may not use every step.

## Reaction sequence 1 (genes listed for only part of it)
(1) L-Histidine => Urocanate. L-Histidine <=> Urocanate + Ammonia (R01168, EC 4.3.1.3). Catalysed by histidine ammonia-lyase: Acid345_1410.
(2) Urocanate => 4-Imidazolone-5-propanoate. 4-Imidazolone-5-propanoate <=> Urocanate + H2O (R02914, EC 4.2.1.49). Catalysed by urocanate hydratase: Acid345_1048.
(3) 4-Imidazolone-5-propanoate => N-Formimino-L-glutamate. 4-Imidazolone-5-propanoate + H2O <=> N-Formimino-L-glutamate (R02288, EC 3.5.2.7). Catalysed by imidazolonepropionase: Acid345_1049.
(4) N-Formimino-L-glutamate => N-Formyl-L-glutamate. Reaction R02286. No gene is listed for this step.
(5) N-Formyl-L-glutamate => L-Glutamate. Reaction R00525. No gene is listed for this step.
- Alternative to steps 4-5: N-Formimino-L-glutamate <=> L-Glutamate. 5-Formiminotetrahydrofolate + L-Glutamate <=> Tetrahydrofolate + N-Formimino-L-glutamate (R02287, EC 2.1.2.5). Catalysed by glutamate formiminotransferase / formiminotetrahydrofolate cyclodeaminase: Acid345_2130.

## Reaction sequence 2 (genes listed for only part of it)
(1) 5-Phospho-alpha-D-ribose 1-diphosphate <=> 1-(5-Phospho-D-ribosyl)-ATP. 1-(5-Phospho-D-ribosyl)-ATP + Diphosphate <=> ATP + 5-Phospho-alpha-D-ribose 1-diphosphate (R01071, EC 2.4.2.17). Catalysed by ATP phosphoribosyltransferase: Acid345_3682.
(2) 1-(5-Phospho-D-ribosyl)-ATP => Phosphoribosyl-AMP. Reaction R04035. No gene is listed for this step.
(3) Phosphoribosyl-AMP => 5-(5-Phospho-D-ribosylaminoformimino)-1-(5-phosphoribosyl)-imidazole-4-carboxamide. Phosphoribosyl-AMP + H2O <=> 5-(5-Phospho-D-ribosylaminoformimino)-1-(5-phosphoribosyl)-imidazole-4-carboxamide (R04037, EC 3.5.4.19). Catalysed by phosphoribosyl-AMP cyclohydrolase: Acid345_3681.
(4) 5-(5-Phospho-D-ribosylaminoformimino)-1-(5-phosphoribosyl)-imidazole-4-carboxamide <=> N-(5'-Phospho-D-1'-ribulosylformimino)-5-amino-1-(5''-phospho-D-ribosyl)-4-imidazolecarboxamide (R04640, EC 5.3.1.16). Catalysed by phosphoribosylformimino-5-aminoimidazole carboxamide ribotide isomerase: Acid345_3688.
(5) N-(5'-Phospho-D-1'-ribulosylformimino)-5-amino-1-(5''-phospho-D-ribosyl)-4-imidazolecarboxamide => D-erythro-1-(Imidazol-4-yl)glycerol 3-phosphate. N-(5'-Phospho-D-1'-ribulosylformimino)-5-amino-1-(5''-phospho-D-ribosyl)-4-imidazolecarboxamide + L-Glutamine <=> D-erythro-1-(Imidazol-4-yl)glycerol 3-phosphate + 1-(5'-Phosphoribosyl)-5-amino-4-imidazolecarboxamide + L-Glutamate (R04558, EC 4.3.2.10). Catalysed by imidazole glycerol-phosphate synthase subunit HisF: Acid345_3687; imidazole glycerol-phosphate synthase subunit HisH: Acid345_3686.
(6) D-erythro-1-(Imidazol-4-yl)glycerol 3-phosphate => 3-(Imidazol-4-yl)-2-oxopropyl phosphate. D-erythro-1-(Imidazol-4-yl)glycerol 3-phosphate <=> 3-(Imidazol-4-yl)-2-oxopropyl phosphate + H2O (R03457, EC 4.2.1.19). Catalysed by imidazoleglycerol-phosphate dehydratase: Acid345_3685.
(7) 3-(Imidazol-4-yl)-2-oxopropyl phosphate <=> L-Histidinol phosphate. L-Histidinol phosphate + 2-Oxoglutarate <=> 3-(Imidazol-4-yl)-2-oxopropyl phosphate + L-Glutamate (R03243, EC 2.6.1.9). Catalysed by histidinol-phosphate aminotransferase: Acid345_3684, Acid345_3031, Acid345_3864.
(8) L-Histidinol phosphate => L-Histidinol. Reaction R03013. No gene is listed for this step.
(9) L-Histidinol => L-Histidinal. L-Histidinol + NAD+ <=> L-Histidinal + NADH + H+ (R03012, EC 1.1.1.23). Catalysed by histidinol dehydrogenase: Acid345_3683.
(10) L-Histidinal => L-Histidine. L-Histidinal + H2O + NAD+ <=> L-Histidine + NADH + H+ (R01163, EC 1.1.1.23). Catalysed by histidinol dehydrogenase: Acid345_3683.

## Further reactions
- L-Histidine => Hercynine. L-Histidine + 3 S-Adenosyl-L-methionine + H+ <=> Hercynine + 3 S-Adenosyl-L-homocysteine (R01169, EC 2.1.1.44). Catalysed by L-histidine Nalpha-methyltransferase: Acid345_2835.

Name of this pathway: Histidine metabolism - Candidatus Koribacter versatilis
KEGG pathway aba00340
Class: Metabolism > Amino acid metabolism

## Modules complete in this genome
- Histidine degradation, histidine => N-formiminoglutamate => glutamate (M00045)
